Pathway: Selenocompound metabolism - Alloacidobacterium dinghuense
KEGG pathway adin00450
Organism: Alloacidobacterium dinghuense (Prokaryotes > Bacteria > Acidobacteriota > Alloacidobacterium)
Genes are placed on KEGG's reference pathway by orthology. The organism may not use every step.
Class: Metabolism > Metabolism of other amino acids

[Reactions]
  L-Seryl-tRNA(Sec) + Selenophosphoric acid => L-Selenocysteinyl-tRNA(Sec). L-Seryl-tRNA(Sec) + Selenophosphoric acid <=> L-Selenocysteinyl-tRNA(Sec) + Orthophosphate (R08219, EC 2.9.1.1). Catalysed by L-seryl-tRNA(Ser) seleniumtransferase: H7849_14605, H7849_15700, H7849_15710, H7849_16170.
  Selenate => Adenylyl selenate. ATP + Selenate <=> Diphosphate + Adenylyl selenate (R04929, EC 2.7.7.4). Catalysed by bifunctional enzyme CysN/CysC: cysC (H7849_04035); sulfate adenylyltransferase subunit 1: cysN (H7849_17075); sulfate adenylyltransferase subunit 2: cysD (H7849_17080), cysD (H7849_04030).
  L-Selenocysteine => L-Selenocystathionine. O-Phosphorylhomoserine + L-Selenocysteine <=> L-Selenocystathionine + Orthophosphate (R04944, EC 2.5.1.48). Catalysed by cystathionine gamma-synthase: H7849_25070.
  Selenohomocysteine => L-Selenomethionine. Selenohomocysteine + 5-Methyltetrahydropteroyltri-L-glutamate <=> L-Selenomethionine + Tetrahydropteroyltri-L-glutamate (R09365, EC 2.1.1.13). Catalysed by 5-methyltetrahydrofolate--homocysteine methyltransferase: metH (H7849_06270); methionine synthase / methylenetetrahydrofolate reductase (NADH): H7849_08850.
  L-Selenomethionine => Selenomethionyl-tRNA(Met). ATP + L-Selenomethionine + tRNA(Met) <=> AMP + Diphosphate + Selenomethionyl-tRNA(Met) (R04773, EC 6.1.1.10). Catalysed by methionyl-tRNA synthetase: metG (H7849_12570).
  L-Selenocysteine => L-Selenocystathionine. O-Succinyl-L-homoserine + L-Selenocysteine <=> L-Selenocystathionine + Succinate (R04946, EC 2.5.1.48). Catalysed by cystathionine gamma-synthase: H7849_25070.
  Selenite => Hydrogen selenide. Hydrogen selenide + 3 NADP+ + 3 H2O <=> Selenite + 3 NADPH + 5 H+ (R03596, EC 1.8.1.9). Catalysed by thioredoxin reductase (NADPH): trxB (H7849_15575), H7849_24835, H7849_02175.
  Methylselenic acid => Methaneselenol. 2 NADPH + 2 H+ + Methylselenic acid <=> 2 NADP+ + 2 H2O + Methaneselenol (R09372, EC 1.8.1.9). Catalysed by thioredoxin reductase (NADPH): trxB, H7849_24835, H7849_02175.
